# epha5
Organism: Xenopus tropicalis

Ligands in cell-cell communication lists:
efna1: listed by ConnectomeDB2025; inferred from the human pair; PMID 22568954, 8755474
efna2: listed by ConnectomeDB2025; inferred from the human pair; PMID 10531456, 22568954
efna3: listed by ConnectomeDB2025; inferred from the human pair; PMID 10516308, 22568954
efna4: listed by ConnectomeDB2025; inferred from the human pair; PMID 22568954, 8755474
efna5: listed by ConnectomeDB2025; inferred from the human pair; PMID 10531456, 22568954